EMBL GEMs Marinobacter hydrocarbonoclasticus ATCC 49840: Glutamate metabolism
Organism: Marinobacter hydrocarbonoclasticus ATCC 49840
4 reactions and 5 genes.
The model file names no subsystems; reactions are grouped by the subsystem or pathway that their identifiers have in BiGG, VMH, KEGG or MetaCyc, so a group may be only a fragment of its pathway.

1. Glutamine synthetase (GLNS), EC 6.3.1.2
   ATP + L-Glutamate + Ammonium -> ADP + L-Glutamine + H+ + Phosphate  (cytosol)
   Genes: glnA [WP_011784288_1]

2. Glutamate synthase (NADPH) (GLUSy), EC 1.4.1.13
   2-Oxoglutarate + L-Glutamine + H+ + NADPH -> 2 L-Glutamate + NADP+  (cytosol)
   Genes: MARHY_RS03390 [WP_011784353_1] and gltB [WP_041654565_1]

3. Glutamate dehydrogenase  NAD (GLUDxi), EC 1.4.1.4
   L-Glutamate + H2O + NAD+ -> 2-Oxoglutarate + H+ + NADH + Ammonium  (cytosol)
   Genes: MARHY_RS06495 [WP_014421069_1]

4. Glutamate dehydrogenase (NADP) (GLUDy), EC 1.4.1.4
   L-Glutamate + H2O + NADP+ <-> 2-Oxoglutarate + H+ + NADPH + Ammonium  (cytosol)
   Genes: gdhA [WP_041654459_1]